Tetrahydrofolate biosynthesis in Mycobacterium shigaense

Class: Cofactor biosynthesis. Proteins placed by automatic annotation (unreviewed entries).

Sub-pathway: 2-amino-4-hydroxy-6-hydroxymethyl-7,8-dihydropteridine diphosphate from 7,8-dihydroneopterin triphosphate
Step 3 of 4: dihydroneopterin aldolase (EC 4.1.2.25); 7,8-dihydroneopterin oxygenase (EC 1.13.11.81). Genes: folB (MSG_04605, A0A1Z4EP05)
  7,8-dihydroneopterin = 6-hydroxymethyl-7,8-dihydropterin + glycolaldehyde [RHEA:10540]
  7,8-dihydroneopterin + O2 = 7,8-dihydroxanthopterin + glycolaldehyde + formate + H(+) [RHEA:45332]
Step 4 of 4: 2-amino-4-hydroxy-6-hydroxymethyldihydropteridine diphosphokinase (EC 2.7.6.3). Genes: folK (MSG_04604, A0A1Z4EP39)
  6-hydroxymethyl-7,8-dihydropterin + ATP = (7,8-dihydropterin-6-yl)methyl diphosphate + AMP + H(+) [RHEA:11412]

Sub-pathway: 5,6,7,8-tetrahydrofolate from 7,8-dihydrofolate
Step 1 of 1: dihydrofolate reductase (EC 1.5.1.3). Genes: folA (MSG_01772, A0A1Z4EG30)
  (6S)-5,6,7,8-tetrahydrofolate + NADP(+) = 7,8-dihydrofolate + NADPH + H(+) [RHEA:15009]

Not placed at a step:
Other members. Genes: folP2 (MSG_03790, A0A1Z4ELY8)
